L-arginine degradation via AST pathway in Photobacterium aquae

Class: Amino-acid degradation. Proteins placed by automatic annotation (unreviewed entries).

Sub-pathway: L-glutamate and succinate from L-arginine
Step 2 of 5: N-succinylarginine dihydrolase (EC 3.5.3.23). Genes: astB (ABT56_18545, A0A0J1GV21)
  N(2)-succinyl-L-arginine + 2 H2O + 2 H(+) = N(2)-succinyl-L-ornithine + 2 NH4(+) + CO2 [RHEA:19533]
Step 4 of 5: succinylglutamate-semialdehyde dehydrogenase (EC 1.2.1.71). Genes: astD (ABT56_05440, A0A0J1H6Z8)
  N-succinyl-L-glutamate 5-semialdehyde + NAD(+) + H2O = N-succinyl-L-glutamate + NADH + 2 H(+) [RHEA:10812]
Step 5 of 5: succinylglutamate desuccinylase (EC 3.5.1.96). Genes: astE (ABT56_19295, A0A0J1JMS2)
  N-succinyl-L-glutamate + H2O = L-glutamate + succinate [RHEA:15169]
